L-threonine biosynthesis in Hymenobacter mucosus

Class: Amino-acid biosynthesis. Proteins placed by automatic annotation (unreviewed entries).

Sub-pathway: L-threonine from L-aspartate
Step 1 of 5: aspartate kinase (EC 2.7.2.4). Genes: SAMN06269173_101455 (A0A238VCA2), SAMN06269173_101798 (A0A238VKX9)
  L-aspartate + ATP = 4-phospho-L-aspartate + ADP [RHEA:23776]
Step 1 of 5: aspartate kinase (EC 2.7.2.4); homoserine dehydrogenase (EC 1.1.1.3). Genes: SAMN06269173_103173 (A0A238WYL4)
  L-aspartate + ATP = 4-phospho-L-aspartate + ADP [RHEA:23776]
  L-homoserine + NAD(+) = L-aspartate 4-semialdehyde + NADH + H(+) [RHEA:15757]
  L-homoserine + NADP(+) = L-aspartate 4-semialdehyde + NADPH + H(+) [RHEA:15761]
Step 2 of 5: aspartate-semialdehyde dehydrogenase (EC 1.2.1.11). Genes: asd (SAMN06269173_11943, A0A239B817)
  L-aspartate 4-semialdehyde + phosphate + NADP(+) = 4-phospho-L-aspartate + NADPH + H(+) [RHEA:24284]
Step 4 of 5: homoserine kinase (EC 2.7.1.39). Genes: thrB (SAMN06269173_103172, A0A238WVZ3)
  L-homoserine + ATP = O-phospho-L-homoserine + ADP + H(+) [RHEA:13985]
Step 5 of 5: threonine synthase (EC 4.2.3.1). Genes: SAMN06269173_103171 (A0A238WVT5)
  O-phospho-L-homoserine + H2O = L-threonine + phosphate [RHEA:10840]

Not placed at a step:
Other members. Genes: SAMN06269173_11930 (A0A239B7N0)
